Organism: Campylobacter massiliensis. Proteins placed by automatic annotation (unreviewed entries).

Sub-pathway: pyridoxine 5'-phosphate from D-erythrose 4-phosphate
Step 3 of 5: phosphoserine transaminase (EC 2.6.1.52). Genes: serC (H7R39_03600, A0A842J8J4)
  O-phospho-L-serine + 2-oxoglutarate = 3-phosphooxypyruvate + L-glutamate [RHEA:14329]
  4-(phosphooxy)-L-threonine + 2-oxoglutarate = (R)-3-hydroxy-2-oxo-4-phosphooxybutanoate + L-glutamate [RHEA:16573]

Pathway: pyridoxine 5'-phosphate biosynthesis (cofactor biosynthesis) in Campylobacter massiliensis.
